PGSC0003DMG400004948 targets (part 2 of 2)
Solanum tuberosum, PlantRegMap

Method: promoter scan with the factor's binding motif, no further support

Genes with the motif in their promoter, continued:
PGSC0003DMG400025553, PGSC0003DMG400003524, PGSC0003DMG400047334, PGSC0003DMG400005156, PGSC0003DMG400009947, PGSC0003DMG400009170, PGSC0003DMG400014831, PGSC0003DMG400037668, PGSC0003DMG400019471, PGSC0003DMG400024587, PGSC0003DMG400037478, PGSC0003DMG400030182, PGSC0003DMG400018082, PGSC0003DMG400011519, PGSC0003DMG400005822, PGSC0003DMG400000635, PGSC0003DMG400035239, PGSC0003DMG400021156, PGSC0003DMG400036669, PGSC0003DMG400000251, PGSC0003DMG401002919, PGSC0003DMG400022698, PGSC0003DMG400006395, PGSC0003DMG400039702, PGSC0003DMG400015555,
PGSC0003DMG400003716, PGSC0003DMG400043426, PGSC0003DMG400011058, PGSC0003DMG400025424, PGSC0003DMG400001822, PGSC0003DMG400008939, PGSC0003DMG400016608, PGSC0003DMG400005969, STWAAEIRD, PGSC0003DMG400039615, PGSC0003DMG400036573, PGSC0003DMG400020013, PGSC0003DMG400027849, PGSC0003DMG400031825, PGSC0003DMG400016284, PGSC0003DMG400037705, PGSC0003DMG400013357, PGSC0003DMG400022507, PGSC0003DMG400044695, PGSC0003DMG400004470, PGSC0003DMG400005494, PGSC0003DMG400019340, PGSC0003DMG400015462, PGSC0003DMG400019166, PGSC0003DMG402031176,
PGSC0003DMG400046694, PGSC0003DMG400021433, PGSC0003DMG400038949, PGSC0003DMG400002621, PGSC0003DMG400041453, PGSC0003DMG400008211, PGSC0003DMG400000206, PGSC0003DMG400034416, PGSC0003DMG400018314, PGSC0003DMG400009575, PGSC0003DMG400021910, PGSC0003DMG400033049, PGSC0003DMG400030041, PGSC0003DMG400029790, PGSC0003DMG400021098, PGSC0003DMG400006464, PGSC0003DMG400036610, PGSC0003DMG400015576, PGSC0003DMG400047113, PGSC0003DMG400041051, PGSC0003DMG400012697, PGSC0003DMG400032578, PGSC0003DMG400007059, PGSC0003DMG400039916, PGSC0003DMG400000951,
PGSC0003DMG400028579, PGSC0003DMG400020508, PGSC0003DMG400029425, PGSC0003DMG400035396, PGSC0003DMG400046493, PGSC0003DMG400012954, PGSC0003DMG400030789, PGSC0003DMG400030719, PGSC0003DMG400015324, PGSC0003DMG400040428, PGSC0003DMG400012964, PGSC0003DMG400014217, PGSC0003DMG400019971, PGSC0003DMG401003900, PGSC0003DMG400001078, PGSC0003DMG400025931, PGSC0003DMG400031306, PGSC0003DMG400009164, PGSC0003DMG400016143, PGSC0003DMG400000331, PGSC0003DMG400016834, PGSC0003DMG400032550, PGSC0003DMG400009052, PGSC0003DMG400045492, PGSC0003DMG400040297,
PGSC0003DMG400006046, PGSC0003DMG400010326, PGSC0003DMG402023116, PGSC0003DMG400024631, PGSC0003DMG400045254, PGSC0003DMG400010135, PGSC0003DMG400005902, PGSC0003DMG402029798, PGSC0003DMG400040814, PGSC0003DMG400045613, PGSC0003DMG400021235, PGSC0003DMG400021267, PGSC0003DMG400005967, PGSC0003DMG400003814, PGSC0003DMG400039554, PGSC0003DMG400034375, PGSC0003DMG400042945, PGSC0003DMG400033067, PGSC0003DMG402030822, PGSC0003DMG400030433, PGSC0003DMG400022528, PGSC0003DMG400040492, PGSC0003DMG400022233, PGSC0003DMG400011084, PGSC0003DMG400044146,
PGSC0003DMG400037655, PGSC0003DMG400029687, PGSC0003DMG400040405, PGSC0003DMG400013924, PGSC0003DMG400023367, PGSC0003DMG400036055, PGSC0003DMG400041039, PGSC0003DMG400044804, PGSC0003DMG400011282, PGSC0003DMG400029962, PGSC0003DMG400031834, PGSC0003DMG400042580, PGSC0003DMG400031339, PGSC0003DMG400013121, PGSC0003DMG400017563, PGSC0003DMG400011688, PGSC0003DMG400011311, PGSC0003DMG400024837, PGSC0003DMG400035310, PGSC0003DMG400022871, PGSC0003DMG400002527, PGSC0003DMG400035445, PGSC0003DMG400006225, PGSC0003DMG400046577, PGSC0003DMG400021838,
PGSC0003DMG400045704, PGSC0003DMG400042962, PGSC0003DMG400014547, PGSC0003DMG400032255, PGSC0003DMG400017792, PGSC0003DMG400020947, PGSC0003DMG400024569, PGSC0003DMG400022562, PGSC0003DMG400012948, PGSC0003DMG400046522, PGSC0003DMG400011331, PGSC0003DMG400041144, PGSC0003DMG400008740, PGSC0003DMG400007582, PGSC0003DMG400046924, PGSC0003DMG400032795, PGSC0003DMG401011224, PGSC0003DMG400043066, PGSC0003DMG400038635, PGSC0003DMG400006669, PGSC0003DMG401015043, PGSC0003DMG400041893, PGSC0003DMG401013892, PGSC0003DMG400039323, PGSC0003DMG400019074,
PGSC0003DMG400042596, PGSC0003DMG400006389, PGSC0003DMG400040996, PGSC0003DMG400007002, PGSC0003DMG402002542, PGSC0003DMG400044323, PGSC0003DMG402018293, PGSC0003DMG400018967, PGSC0003DMG402001384, PGSC0003DMG400026863, PGSC0003DMG400040347, PGSC0003DMG400045150, PGSC0003DMG400042461, PGSC0003DMG400017152, PGSC0003DMG400025735, PGSC0003DMG402030775, BEL5, PGSC0003DMG400020597, PGSC0003DMG400020220, PGSC0003DMG400046312, PGSC0003DMG400039719, PGSC0003DMG400020375, PGSC0003DMG400019460, PGSC0003DMG400030841, PGSC0003DMG400043280,
F3'H, PGSC0003DMG400018185, PGSC0003DMG400030683, PGSC0003DMG400036371, PGSC0003DMG400028600, PGSC0003DMG400001887, PGSC0003DMG400040511, PGSC0003DMG400017147, PGSC0003DMG400005083, PGSC0003DMG400026716, PGSC0003DMG400002313, PGSC0003DMG400003006, PGSC0003DMG402029805, PGSC0003DMG400046882, PGSC0003DMG400011935, PGSC0003DMG400039922, PGSC0003DMG400042823, PGSC0003DMG400045902, PGSC0003DMG400007276, PGSC0003DMG400039954, PGSC0003DMG400035659, PGSC0003DMG400000605, PGSC0003DMG400026064, PGSC0003DMG400042170, PGSC0003DMG400008284,
PGSC0003DMG400027466, PGSC0003DMG400039078, PGSC0003DMG400018980, PGSC0003DMG400019617, PGSC0003DMG400033884, PGSC0003DMG400017965, PGSC0003DMG400002253, PGSC0003DMG400003661, PGSC0003DMG400031318, PGSC0003DMG400037431, PGSC0003DMG402001116, PGSC0003DMG400002634, PGSC0003DMG400027151, PGSC0003DMG400036511, PGSC0003DMG401011813, PGSC0003DMG400010606, PGSC0003DMG400042820, PGSC0003DMG400022785, PGSC0003DMG400015798, PGSC0003DMG400016469, PGSC0003DMG400031232, PGSC0003DMG401028522, PGSC0003DMG400035803, PGSC0003DMG400028471, PGSC0003DMG400038577,
PGSC0003DMG400047075, PGSC0003DMG400003655, PGSC0003DMG400040360, PGSC0003DMG400012659, PGSC0003DMG400044865, PGSC0003DMG400030698, PGSC0003DMG400038095, PGSC0003DMG400045519, PGSC0003DMG400008262, PGSC0003DMG400029727, PGSC0003DMG400013857, PGSC0003DMG400005875, PGSC0003DMG400001760, PGSC0003DMG400036882, PGSC0003DMG400013089, PGSC0003DMG400018578, PGSC0003DMG400044675, PGSC0003DMG400027038, PGSC0003DMG400021853, PGSC0003DMG400011572, PGSC0003DMG400007915, PGSC0003DMG400009073, PGSC0003DMG400040940, PGSC0003DMG400045691, PGSC0003DMG400016167,
PGSC0003DMG400014519, PGSC0003DMG400043532, PGSC0003DMG400025917, PGSC0003DMG400018916, PGSC0003DMG400012577, PGSC0003DMG400022035, PGSC0003DMG400037564, PGSC0003DMG402008494, PGSC0003DMG400038569, PGSC0003DMG400026360, PGSC0003DMG402005570, PGSC0003DMG400008447, PGSC0003DMG400004676, PGSC0003DMG400039404, PGSC0003DMG400019406, PGSC0003DMG400040798, PGSC0003DMG400029391, PGSC0003DMG400038269, PGSC0003DMG400040799, PGSC0003DMG400010172, PGSC0003DMG402023336, PGSC0003DMG400005465, PGSC0003DMG400013712, PGSC0003DMG400015151, PGSC0003DMG400034395,
PGSC0003DMG400023450, PGSC0003DMG401026432, PGSC0003DMG400000229, PGSC0003DMG400015299, PGSC0003DMG400043046, PGSC0003DMG400014663, PGSC0003DMG402029009, PGSC0003DMG400020725, PGSC0003DMG400039466, PGSC0003DMG400007883, PGSC0003DMG400019505, PGSC0003DMG400036120, PGSC0003DMG400018399, PGSC0003DMG400017867, PGSC0003DMG400009010, PGSC0003DMG400027552, PGSC0003DMG400014032, PGSC0003DMG400008788, PGSC0003DMG400040884, PGSC0003DMG400014615, PGSC0003DMG400030171, PGSC0003DMG400046077, PGSC0003DMG400024016, PGSC0003DMG401028565, PGSC0003DMG400013637,
PGSC0003DMG400009320, PGSC0003DMG400026235, PGSC0003DMG400046184, PGSC0003DMG400027088, PGSC0003DMG400030521, PGSC0003DMG400029253, PGSC0003DMG400022299, PGSC0003DMG400002422, PGSC0003DMG400010155, PGSC0003DMG400035227, PGSC0003DMG400011588, PGSC0003DMG400039983, PGSC0003DMG400017254, PGSC0003DMG400022173, PGSC0003DMG400027212, PGSC0003DMG400040830, PGSC0003DMG400042897, PGSC0003DMG400030900, PGSC0003DMG400000688, PGSC0003DMG400029046, PGSC0003DMG400017788, PGSC0003DMG400046123, PGSC0003DMG400042369, PGSC0003DMG400041794, PGSC0003DMG400023564,
PGSC0003DMG400035349, PGSC0003DMG400044938, PGSC0003DMG400041510, PGSC0003DMG400023828, PGSC0003DMG400042573, PGSC0003DMG400009097, PGSC0003DMG400026527, PGSC0003DMG400004675, PGSC0003DMG400010417, PGSC0003DMG400009341, PGSC0003DMG400007291, PGSC0003DMG400043792, PGSC0003DMG402010480, PGSC0003DMG400046675, PGSC0003DMG400024313, PGSC0003DMG400002235, PGSC0003DMG400044665, PGSC0003DMG400042767, PGSC0003DMG400042230, PGSC0003DMG400007180, PGSC0003DMG401014290, PGSC0003DMG400008140, PGSC0003DMG400039014, PGSC0003DMG400021265, PGSC0003DMG400010660,
PGSC0003DMG400012712, PGSC0003DMG400023144, PGSC0003DMG400030401, PGSC0003DMG400001789, PGSC0003DMG400008333, PGSC0003DMG400013757, PGSC0003DMG400044333, PGSC0003DMG400008936, PGSC0003DMG401020240, PGSC0003DMG400029637, PGSC0003DMG400025629, PGSC0003DMG401008799, PGSC0003DMG400028106, PGSC0003DMG400042873, PGSC0003DMG400028486, PGSC0003DMG400033033, PGSC0003DMG400030302, PGSC0003DMG400043699, PGSC0003DMG400024637, PGSC0003DMG400032270, PGSC0003DMG400004921, PGSC0003DMG400044049, PGSC0003DMG402027166, PGSC0003DMG400040361, PGSC0003DMG401006791,
PGSC0003DMG401022984, PGSC0003DMG400036901, PGSC0003DMG400008403, PGSC0003DMG400046455, PGSC0003DMG400027550, PGSC0003DMG400024699, PGSC0003DMG400002520, PGSC0003DMG400038806, PGSC0003DMG400004677, PGSC0003DMG400020885, PGSC0003DMG400005628, PGSC0003DMG400042248, PGSC0003DMG400034951, PGSC0003DMG400046055, PGSC0003DMG400014275, PGSC0003DMG400035582, PGSC0003DMG400034116, PGSC0003DMG400041697, PGSC0003DMG400038654, PGSC0003DMG400021292, PGSC0003DMG400034501, PGSC0003DMG400027723, PGSC0003DMG400018311, PGSC0003DMG400017567, PGSC0003DMG400027787,
PGSC0003DMG400002124, PGSC0003DMG402024096, PGSC0003DMG400034696, PGSC0003DMG400001756, PGSC0003DMG400011287, PGSC0003DMG400028656, PGSC0003DMG400020049, PGSC0003DMG400007977, PGSC0003DMG402019736, PGSC0003DMG400036815, PGSC0003DMG401016336, PGSC0003DMG400037631, PGSC0003DMG400022747, PGSC0003DMG400039952, PGSC0003DMG400045818, PGSC0003DMG400029834, PGSC0003DMG400038707, PGSC0003DMG400005143, PGSC0003DMG400006797, PGSC0003DMG401028319, PGSC0003DMG400006741, PGSC0003DMG400041779, PGSC0003DMG400028514, PGSC0003DMG400021554, PGSC0003DMG400003128,
PGSC0003DMG400007946, PGSC0003DMG400022666, PGSC0003DMG400037822, PGSC0003DMG400029810, PGSC0003DMG400040971, PGSC0003DMG400025400, PGSC0003DMG400007882, PGSC0003DMG400039864, PGSC0003DMG400015500, PGSC0003DMG400027363, PGSC0003DMG400039203, PGSC0003DMG400047258, PGSC0003DMG400011629, PGSC0003DMG400024125, PGSC0003DMG400026341, PGSC0003DMG400040774, PGSC0003DMG400006190, PGSC0003DMG400008108, PGSC0003DMG400023391, PGSC0003DMG400038089, PGSC0003DMG400008249, PGSC0003DMG400042085, PGSC0003DMG400006560, PGSC0003DMG400047290, PGSC0003DMG400030077,
PGSC0003DMG400043881, PGSC0003DMG400034844, PGSC0003DMG400006866, PGSC0003DMG402016370, PGSC0003DMG400017510, PGSC0003DMG400038858, PGSC0003DMG400030748, PGSC0003DMG400019522, PGSC0003DMG400036641, PGSC0003DMG400006623, PGSC0003DMG400025757, PGSC0003DMG400023907, PGSC0003DMG400000349, PGSC0003DMG400016634, PGSC0003DMG400045337, PGSC0003DMG400028815, PGSC0003DMG400039678, PGSC0003DMG401003620, PGSC0003DMG400044489, PGSC0003DMG400020362, PGSC0003DMG400042592, PGSC0003DMG400027649, PGSC0003DMG400016120, PGSC0003DMG400006529, PGSC0003DMG400025817,
PGSC0003DMG400041299, PGSC0003DMG400043009, PGSC0003DMG401024742, PGSC0003DMG400005055, PGSC0003DMG400012543, PGSC0003DMG400024619, PGSC0003DMG400018378, PGSC0003DMG400018498, PGSC0003DMG400004038, PGSC0003DMG400041049, PGSC0003DMG400025024, PGSC0003DMG402010071, PGSC0003DMG400025169, PGSC0003DMG400038471, PGSC0003DMG400042129, PGSC0003DMG400029693, PGSC0003DMG400016403, PGSC0003DMG400041217, PGSC0003DMG400015889, PGSC0003DMG400041171, PGSC0003DMG400015473, PGSC0003DMG402009429, PGSC0003DMG400015664, PGSC0003DMG400039309, PGSC0003DMG400013773,
PGSC0003DMG400006828, PGSC0003DMG400010192, PGSC0003DMG400041796, PGSC0003DMG400045777, PGSC0003DMG400042441, PGSC0003DMG400023341, PGSC0003DMG400019159, PGSC0003DMG400044115, PGSC0003DMG400004993, PGSC0003DMG400014159, PGSC0003DMG400044669, PGSC0003DMG400011163, PGSC0003DMG400035309, PGSC0003DMG400013598, PGSC0003DMG400044331, PGSC0003DMG400021939, PGSC0003DMG400023338, PGSC0003DMG400034464, PGSC0003DMG400042883, PGSC0003DMG400040477, PGSC0003DMG400045910, PGSC0003DMG400014641, PGSC0003DMG400046824, PGSC0003DMG400031843, PGSC0003DMG400022484,
PGSC0003DMG400028088, PGSC0003DMG400040458, PGSC0003DMG400004928, PGSC0003DMG400018939, PGSC0003DMG400022370, PGSC0003DMG400046250, PGSC0003DMG400023697, PGSC0003DMG400001416, PGSC0003DMG400021804, PGSC0003DMG400018811, PGSC0003DMG400007181, PGSC0003DMG400012816, PGSC0003DMG402028844, PGSC0003DMG400035162, PGSC0003DMG401013245, PGSC0003DMG400046131, PGSC0003DMG400031205, PGSC0003DMG400042486, PGSC0003DMG401021841, PGSC0003DMG403009622, PGSC0003DMG400037821, PGSC0003DMG400019316, PGSC0003DMG400019465, PGSC0003DMG400045469, PGSC0003DMG401024510,
PGSC0003DMG400039333, PGSC0003DMG400044831, PGSC0003DMG400044245, PGSC0003DMG402022195, PGSC0003DMG400037824, PGSC0003DMG400032276, PGSC0003DMG400026476, PGSC0003DMG400009047, PGSC0003DMG400030372, PGSC0003DMG400045107, PGSC0003DMG400027403, PGSC0003DMG400010118, PGSC0003DMG400037357, PGSC0003DMG400026851, PGSC0003DMG400013216, PGSC0003DMG402032547, PGSC0003DMG400035877, PGSC0003DMG400008998, PGSC0003DMG400005838, PGSC0003DMG401022784, PGSC0003DMG400015442, PGSC0003DMG400029742, PGSC0003DMG400035205, PGSC0003DMG400018602, PGSC0003DMG400019277,
PGSC0003DMG400008780, PGSC0003DMG400002493, PGSC0003DMG400008931, PGSC0003DMG400013290, PGSC0003DMG400008354, PGSC0003DMG400031377, PGSC0003DMG400000850, PGSC0003DMG400025932, PGSC0003DMG400010231, PGSC0003DMG400034944, PGSC0003DMG400030892, PGSC0003DMG400027598, PGSC0003DMG400039647, PGSC0003DMG400009692, PGSC0003DMG400029427, PGSC0003DMG400028867, PGSC0003DMG400044993, PGSC0003DMG401000410, PGSC0003DMG400017216, PGSC0003DMG400020804, PGSC0003DMG400039545, PGSC0003DMG400044389, PGSC0003DMG400038833, PGSC0003DMG400037050, PGSC0003DMG400002859,
PGSC0003DMG400026963, PGSC0003DMG400027797, PGSC0003DMG400007315, PGSC0003DMG401016888, PGSC0003DMG400016191, PGSC0003DMG400001876, PGSC0003DMG400039793, PGSC0003DMG400001635, PGSC0003DMG401023696, PGSC0003DMG400018296, PGSC0003DMG400014779, PGSC0003DMG400029407, PGSC0003DMG400002380, PGSC0003DMG400002911, PGSC0003DMG400019000, PGSC0003DMG400018351, PGSC0003DMG400038954, PGSC0003DMG400019228, PGSC0003DMG400003792, PGSC0003DMG400002570, PGSC0003DMG400020591, PGSC0003DMG400037504, PGSC0003DMG400016248, PGSC0003DMG400034993, PGSC0003DMG400027696,
PGSC0003DMG400023520, PGSC0003DMG400043861, PGSC0003DMG401016214, PGSC0003DMG400009483, PGSC0003DMG400005609, PGSC0003DMG400038256, PGSC0003DMG400043922, PGSC0003DMG402024510, PGSC0003DMG401030805, PGSC0003DMG400017882, PGSC0003DMG400006983, PGSC0003DMG401030580, PGSC0003DMG400018534, PGSC0003DMG400037033, PGSC0003DMG400008656, PGSC0003DMG400042687, PGSC0003DMG400002967, PGSC0003DMG400020619, PGSC0003DMG400042453, PGSC0003DMG400029484, PGSC0003DMG400000256, PGSC0003DMG400038944, PGSC0003DMG400041558, PGSC0003DMG400021596, PGSC0003DMG400001244,
PGSC0003DMG400021777, PGSC0003DMG400029298, PGSC0003DMG400004274, PGSC0003DMG400020679, PGSC0003DMG400002489, PGSC0003DMG400016951, PGSC0003DMG400031733, PGSC0003DMG401005720, PGSC0003DMG400003318, PGSC0003DMG400022628, PGSC0003DMG400006855, PGSC0003DMG400023264, PGSC0003DMG400006150, PGSC0003DMG400015403, PGSC0003DMG400032202, PGSC0003DMG400020812, PGSC0003DMG402004586, PGSC0003DMG400022139, PGSC0003DMG400009412, PGSC0003DMG400003582, PGSC0003DMG400000114, PGSC0003DMG400011312, PGSC0003DMG400026846, PGSC0003DMG400000468, PGSC0003DMG400016538,
PGSC0003DMG401027015, PGSC0003DMG400020952, PGSC0003DMG400002763, PGSC0003DMG400040910, PGSC0003DMG400043025, PGSC0003DMG400022547, PGSC0003DMG400035904, PGSC0003DMG400029708, PGSC0003DMG400040452, PGSC0003DMG400013091, PGSC0003DMG400018504, PGSC0003DMG400039711, PGSC0003DMG400025115, PGSC0003DMG400037499, PGSC0003DMG400009912, PGSC0003DMG403014139
